Glycerophospholipid metabolism in Legionella rubrilucens

Class: Membrane lipid metabolism. Proteins placed by automatic annotation (unreviewed entries).

Member: glycerol-3-phosphate dehydrogenase [NAD(P)(+)] (EC 1.1.1.94); glycerol-3-phosphate dehydrogenase (NAD(+)) (EC 1.1.1.8). Genes: gpsA (Lrub_0978, A0A0W0XWP5)
  sn-glycerol 3-phosphate + NAD(+) = dihydroxyacetone phosphate + NADH + H(+) [RHEA:11092]
  sn-glycerol 3-phosphate + NADP(+) = dihydroxyacetone phosphate + NADPH + H(+) [RHEA:11096]
